Tetrahydrofolate interconversion in Photobacterium aquimaris

Class: One-carbon metabolism. Proteins placed by automatic annotation (unreviewed entries).

Member: glycine hydroxymethyltransferase (EC 2.1.2.1). Genes: glyA (PAQU9191_00009, A0A1Y6KUF8)
  (6R)-5,10-methylene-5,6,7,8-tetrahydrofolate + glycine + H2O = (6S)-5,6,7,8-tetrahydrofolate + L-serine [RHEA:15481]
Member: formate--tetrahydrofolate ligase (EC 6.3.4.3). Genes: fhs (PAQU9191_02299, A0A1Y6KYE1)
  (6S)-5,6,7,8-tetrahydrofolate + formate + ATP = (6R)-10-formyltetrahydrofolate + ADP + phosphate [RHEA:20221]
Member: methenyltetrahydrofolate cyclohydrolase (EC 3.5.4.9); methylenetetrahydrofolate dehydrogenase (NADP(+)) (EC 1.5.1.5). Genes: folD (PAQU9191_02205, A0A1Y6KY19)
  (6R)-5,10-methenyltetrahydrofolate + H2O = (6R)-10-formyltetrahydrofolate + H(+) [RHEA:23700]
  (6R)-5,10-methylene-5,6,7,8-tetrahydrofolate + NADP(+) = (6R)-5,10-methenyltetrahydrofolate + NADPH [RHEA:22812]
Other members. Genes: PAQU9191_01229 (A0A1Y6L041)
